EMBL GEMs Rhodococcus rhodnii NBRC 100604: Aromatic Compounds Degradation, Toluene Pathway
Organism: Rhodococcus rhodnii NBRC 100604
5 reactions and 3 genes.
The model file names no subsystems; reactions are grouped by the subsystem or pathway that their identifiers have in BiGG, VMH, KEGG or MetaCyc, so a group may be only a fragment of its pathway.

- O2 + Catechol => 2-Hydroxymuconate semialdehyde in the cytosol. Catechol 2 3 dioxygenase (EC 1.13.11.2), no gene assigned.
- H2O + NAD+ + 2-Hydroxymuconate semialdehyde => 3 H+ + NADH + 2-Hydroxymuconate in the cytosol. 2 Hydroxymuconate semialdehyde (EC 1.2.1.85), encoded by WP_040774457.1.
- 2-Hydroxymuconate <=> 4-oxalocrotonate in the cytosol. 4 oxalocrotonate tautomerase (EC 5.3.2.6), no gene assigned.
- H+ + 4-oxalocrotonate => CO2 + 2-Oxopent-4-enoate in the cytosol. 4 oxalocrotonate decarboxylase, encoded by WP_010839106.1.
- H2O + 2-Hydroxymuconate semialdehyde => Formate + 2 H+ + 2-Oxopent-4-enoate in the cytosol. 2 hydroxymuconic semi aldehyde (EC 3.7.1.9), encoded by WP_010836494.1.